L-threonine biosynthesis in Fluoribacter dumoffii

Class: Amino-acid biosynthesis. Proteins placed by automatic annotation (unreviewed entries).

Sub-pathway: L-threonine from L-aspartate
Step 2 of 5: aspartate-semialdehyde dehydrogenase (EC 1.2.1.11). Genes: asd2 (NCTC11370_00575, A0A377G7S4)
  L-aspartate 4-semialdehyde + phosphate + NADP(+) = 4-phospho-L-aspartate + NADPH + H(+) [RHEA:24284]

Not placed at a step:
Other members. Genes: lysA (NCTC11370_01126, A0A377G8B7)
